Cell Envelope Biosynthesis in Mycoplasma pulmonis UAB CTIP
Subsystem of EMBL GEMs Mycoplasma pulmonis UAB CTIP, a genome-scale metabolic model of Mycoplasma pulmonis UAB CTIP. It holds 15 reactions.
The model file names no subsystems; reactions are grouped by the subsystem or pathway that their identifiers have in BiGG, VMH, KEGG or MetaCyc, so a group may be only a fragment of its pathway.

1. Acyl-[acyl-carrier-protein] synthetase  (n-C18:1)
   Acyl carrier protein + ATP + Octadecenoate (n-C18:1) => AMP + Cis-octadec-11-enoyl-[acyl-carrier protein] (n-C18:1) + Diphosphate  (cytosol)

2. Acyl-[acyl-carrier-protein] synthetase  (n-C18:0), EC 6.2.1.20
   Acyl carrier protein + ATP + Octadecanoate (n-C18:0) => AMP + Octadecanoyl-ACP (n-C18:0ACP) + Diphosphate  (cytosol)

3. Acyl-[acyl-carrier-protein] synthetase  (n-C12:0), EC 6.2.1.
   Acyl carrier protein + ATP + Dodecanoate (n-C12:0) => AMP + Dodecanoyl-ACP (n-C12:0ACP) + Diphosphate  (cytosol)

4. Fatty-acid-CoA thioesterase (tetradecanoate), EC 3.1.2.2
   H2O + Tetradecanoyl-CoA (n-C14:0CoA) => CoA + H+ + Tetradecanoate (n-C14:0)  (cytosol)

5. Acyl-[acyl-carrier-protein] synthetase (n-C14:0), EC 6.2.1.20
   Acyl carrier protein + ATP + Tetradecanoate (n-C14:0) => AMP + Myristoyl-ACP (n-C14:0ACP) + Diphosphate  (cytosol)

6. Fatty-acid-CoA thioesterase (hexadecanoate), EC 3.1.2.22
   H2O + Palmitoyl-CoA (n-C16:0CoA) => CoA + H+ + Hexadecanoate (n-C16:0)  (cytosol)

7. Acyl-[acyl-carrier-protein] synthetase  (n-C16:0), EC 6.2.1.20
   Acyl carrier protein + ATP + Hexadecanoate (n-C16:0) => AMP + Palmitoyl-ACP (n-C16:0ACP) + Diphosphate  (cytosol)

8. Fatty-acid-CoA ligase (tetradecenoate transport via vectoral Co-A coupling)
   ATP [cytosol] + CoA [cytosol] + H+ [periplasm] + Tetradecenoate (n-C14:1) [periplasm] => AMP [cytosol] + H+ [cytosol] + Diphosphate [cytosol] + Tetradecenoyl-CoA (n-C14:1CoA) [cytosol]

9. Fatty-acid-CoA thioesterase (tetradecenoate)
   H2O + Tetradecenoyl-CoA (n-C14:1CoA) => CoA + H+ + Tetradecenoate (n-C14:1)  (cytosol)

10. Fatty-acid-CoA ligase (hexadecenoate transport via vectoral Co-A coupling)
   ATP [cytosol] + CoA [cytosol] + H+ [periplasm] + Hexadecenoate (n-C16:1) [periplasm] => AMP [cytosol] + H+ [cytosol] + Hexadecenoyl-CoA (n-C16:1CoA) [cytosol] + Diphosphate [cytosol]

11. Fatty-acid-CoA thioesterase (hexadecenoate)
   H2O + Hexadecenoyl-CoA (n-C16:1CoA) => CoA + H+ + Hexadecenoate (n-C16:1)  (cytosol)

12. Acyl-[acyl-carrier-protein] synthetase  (n-C16:1)
   Acyl carrier protein + ATP + Hexadecenoate (n-C16:1) => AMP + Cis-hexadec-9-enoyl-[acyl-carrier protein] (n-C16:1) + Diphosphate  (cytosol)

13. Fatty-acid-CoA ligase (octadecanoate transport via vectoral Co-A coupling)
   ATP [cytosol] + CoA [cytosol] + H+ [periplasm] + Octadecanoate (n-C18:0) [periplasm] => AMP [cytosol] + H+ [cytosol] + Diphosphate [cytosol] + Stearoyl-CoA (n-C18:0CoA) [cytosol]

14. Fatty-acid-CoA ligase (octadecenoate transport via vectoral Co-A coupling)
   ATP [cytosol] + CoA [cytosol] + H+ [periplasm] + Octadecenoate (n-C18:1) [periplasm] => AMP [cytosol] + H+ [cytosol] + Octadecenoyl-CoA (n-C18:1CoA) [cytosol] + Diphosphate [cytosol]

15. PBP substrate translocator
   Undecaprenyl-diphospho-N-acetylmuramoyl-(N-acetylglucosamine)-L-ala-D-glu-meso-2,6-diaminopimeloyl-D-ala-D-ala [cytosol] <=> Undecaprenyl-diphospho-N-acetylmuramoyl-(N-acetylglucosamine)-L-ala-D-glu-meso-2,6-diaminopimeloyl-D-ala-D-ala [extracellular space]